Entner-Doudoroff pathway in Candidatus Thorarchaeota archaeon bin8

Genome GCA_020355105.1 (Asgardarchaeota); 1 of 1 orthologous groups present.

- Eda, 2-keto-3-deoxy-6-phosphogluconate aldolase (COG0800; EC 4.1.2.14): JSW05_10790 (UCH04054.1, 215 aa)
